Pyrimidine metabolism - Clostridium manihotivorum
KEGG pathway cmah00240
Organism: Clostridium manihotivorum (Prokaryotes > Bacteria > Clostridia > Clostridium)
Genes are placed on KEGG's reference pathway by orthology. The organism may not use every step.
Class: Metabolism > Nucleotide metabolism

Pyrimidine deoxyribonucleotide biosynthesis, UDP => dTTP (module M00938, complete in this genome)
1) UDP => dUDP. dUDP + Thioredoxin disulfide + H2O <=> Thioredoxin + UDP (R02018, EC 1.17.4.1). Catalysed by ribonucleoside-diphosphate reductase alpha chain: C1I91_03880; ribonucleoside-diphosphate reductase beta chain: C1I91_03885.
2) dUDP <=> dUTP. ATP + dUDP <=> ADP + dUTP (R02331, EC 2.7.4.6). Catalysed by nucleoside-diphosphate kinase: C1I91_09575.
3) dUTP => dUMP. dUTP + H2O <=> dUMP + Diphosphate (R02100, EC 3.6.1.23). Catalysed by dUTP diphosphatase: C1I91_22620.
4) dUMP => dTMP. dUMP + 5,10-Methylenetetrahydrofolate <=> Dihydrofolate + dTMP (R02101, EC 2.1.1.45). Catalysed by thymidylate synthase: C1I91_00440. Alternatively: 5,10-Methylenetetrahydrofolate + dUMP + NADPH + H+ <=> Tetrahydrofolate + dTMP + NADP+ (R06613, EC 2.1.1.148). Catalysed by thymidylate synthase (FAD): C1I91_03530.
5) dTMP => dTDP. ATP + dTMP <=> ADP + dTDP (R02094, EC 2.7.4.9). Catalysed by dTMP kinase: C1I91_03310.
6) dTDP <=> dTTP. ATP + dTDP <=> ADP + dTTP (R02093, EC 2.7.4.6). Catalysed by nucleoside-diphosphate kinase: C1I91_09575.

De novo pyrimidine biosynthesis, glutamine (+ PRPP) => UMP (module M00051, complete in this genome)
1) L-Glutamine => Carbamoyl phosphate. 2 ATP + L-Glutamine + HCO3- + H2O <=> 2 ADP + Orthophosphate + L-Glutamate + Carbamoyl phosphate (R00575, EC 6.3.5.5). Catalysed by carbamoyl-phosphate synthase large subunit: C1I91_02495, C1I91_08405; carbamoyl-phosphate synthase small subunit: C1I91_02490.
2) Carbamoyl phosphate => N-Carbamoyl-L-aspartate. Carbamoyl phosphate + L-Aspartate <=> Orthophosphate + N-Carbamoyl-L-aspartate (R01397, EC 2.1.3.2). Catalysed by aspartate carbamoyltransferase catalytic subunit: C1I91_20885; aspartate carbamoyltransferase regulatory subunit: C1I91_20880.
3) N-Carbamoyl-L-aspartate <=> (S)-Dihydroorotate. (S)-Dihydroorotate + H2O <=> N-Carbamoyl-L-aspartate (R01993, EC 3.5.2.3). Catalysed by dihydroorotase: C1I91_20875.
4) (S)-Dihydroorotate <=> Orotate. (S)-Dihydroorotate + NAD+ <=> Orotate + H+ + NADH (R01869, EC 1.3.1.14). Catalysed by dihydroorotate dehydrogenase electron transfer subunit: C1I91_20865; dihydroorotate dehydrogenase (NAD+) catalytic subunit: C1I91_20860.
5) Orotate + 5-Phospho-alpha-D-ribose 1-diphosphate <=> Orotidine 5'-phosphate. Orotidine 5'-phosphate + Diphosphate <=> Orotate + 5-Phospho-alpha-D-ribose 1-diphosphate (R01870, EC 2.4.2.10). Catalysed by orotate phosphoribosyltransferase: pyrE (C1I91_11700), C1I91_20855.
6) Orotidine 5'-phosphate => UMP. Orotidine 5'-phosphate <=> UMP + CO2 (R00965, EC 4.1.1.23). Catalysed by orotidine-5'-phosphate decarboxylase: pyrF (C1I91_20870).

Pyrimidine ribonucleotide biosynthesis, UMP => UDP/UTP,CDP/CTP (module M00052, complete in this genome)
1) UMP <=> UDP. ATP + UMP <=> ADP + UDP (R00158, EC 2.7.4.22). Catalysed by uridylate kinase: C1I91_17100.
2) UDP <=> UTP. ATP + UDP <=> ADP + UTP (R00156, EC 2.7.4.6). Catalysed by nucleoside-diphosphate kinase: C1I91_09575.
3) UTP => CTP. ATP + UTP + Ammonia <=> ADP + Orthophosphate + CTP (R00571, EC 6.3.4.2). Catalysed by CTP synthase: C1I91_07050. Alternatively: ATP + UTP + L-Glutamine + H2O <=> ADP + Orthophosphate + CTP + L-Glutamate (R00573, EC 6.3.4.2). Catalysed by CTP synthase: C1I91_07050.
4) CTP <=> CDP. ATP + CDP <=> ADP + CTP (R00570, EC 2.7.4.6). Catalysed by nucleoside-diphosphate kinase: C1I91_09575.

Deoxyribonucleotide biosynthesis, ADP/GDP/CDP/UDP => dATP/dGTP/dCTP/dUTP (module M00053, complete in this genome)
1) ADP => dADP. dADP + Thioredoxin disulfide + H2O <=> Thioredoxin + ADP (R02017, EC 1.17.4.1). Catalysed by ribonucleoside-diphosphate reductase alpha chain: C1I91_03880; ribonucleoside-diphosphate reductase beta chain: C1I91_03885.
2) dADP => dATP. ATP + dADP <=> ADP + dATP (R01137, EC 2.7.4.6). Catalysed by nucleoside-diphosphate kinase: C1I91_09575.
3) New starting compound: GDP => dGDP. dGDP + Thioredoxin disulfide + H2O <=> GDP + Thioredoxin (R02019, EC 1.17.4.1). Catalysed by ribonucleoside-diphosphate reductase alpha chain: C1I91_03880; ribonucleoside-diphosphate reductase beta chain: C1I91_03885.
4) dGDP => dGTP. ATP + dGDP <=> ADP + dGTP (R01857, EC 2.7.4.6). Catalysed by nucleoside-diphosphate kinase: C1I91_09575.
5) New starting compound: CDP => dCDP. dCDP + Thioredoxin disulfide + H2O <=> Thioredoxin + CDP (R02024, EC 1.17.4.1). Catalysed by ribonucleoside-diphosphate reductase alpha chain: C1I91_03880; ribonucleoside-diphosphate reductase beta chain: C1I91_03885.
6) dCDP <=> dCTP. ATP + dCDP <=> ADP + dCTP (R02326, EC 2.7.4.6). Catalysed by nucleoside-diphosphate kinase: C1I91_09575.
7) New starting compound: UDP => dUDP. Reaction R02018 (C1I91_03880, C1I91_03885), as in step 1 of module M00938.
8) dUDP <=> dUTP. Reaction R02331 (C1I91_09575), as in step 2 of module M00938.

Further reactions
Uracil => UMP. UMP + Diphosphate <=> Uracil + 5-Phospho-alpha-D-ribose 1-diphosphate (R00966, EC 2.4.2.9). Catalysed by uracil phosphoribosyltransferase: C1I91_07105; pyrimidine operon attenuation protein / uracil phosphoribosyltransferase: C1I91_10470.
UMP => Uridine. UMP + H2O <=> Uridine + Orthophosphate (R00963, EC 3.1.3.5). Catalysed by 2',3'-cyclic-nucleotide 2'-phosphodiesterase / 3'-nucleotidase / 5'-nucleotidase: C1I91_20410.
Uridine => UMP. ATP + Uridine <=> ADP + UMP (R00964, EC 2.7.1.48). Catalysed by uridine kinase: C1I91_20105, C1I91_25015.
Uracil <=> Pseudouridine 5'-phosphate. Uracil + D-Ribose 5-phosphate <=> Pseudouridine 5'-phosphate + H2O (R01055, EC 4.2.1.70). Catalysed by pseudouridylate synthase: C1I91_02375.
Uridine => UMP. UTP + Uridine <=> UDP + UMP (R00967). Catalysed by uridine kinase: C1I91_20105, C1I91_25015.
Uridine => UMP. GTP + Uridine <=> GDP + UMP (R00968, EC 2.7.1.48). Catalysed by uridine kinase: C1I91_20105, C1I91_25015.
Uridine => UMP. ITP + Uridine <=> IDP + UMP (R00970). Catalysed by uridine kinase: C1I91_20105, C1I91_25015.
Uridine <=> Uracil. Uridine + Orthophosphate <=> Uracil + alpha-D-Ribose 1-phosphate (R01876, EC 2.4.2.2, 2.4.2.3). Catalysed by pyrimidine-nucleoside phosphorylase: deoA (C1I91_27685); uridine phosphorylase: C1I91_11375.
Uridine => UMP. dGTP + Uridine <=> dGDP + UMP (R01880). Catalysed by uridine kinase: C1I91_20105, C1I91_25015.
Uridine => UMP. dTTP + Uridine <=> dTDP + UMP (R02097). Catalysed by uridine kinase: C1I91_20105, C1I91_25015.
Uridine => UMP. dCTP + Uridine <=> dCDP + UMP (R02327). Catalysed by uridine kinase: C1I91_20105, C1I91_25015.
Uridine => UMP. dUTP + Uridine <=> dUDP + UMP (R02332). Catalysed by uridine kinase: C1I91_20105, C1I91_25015.
dUMP => dUDP. ATP + dUMP <=> ADP + dUDP (R02098, EC 2.7.4.9). Catalysed by dTMP kinase: C1I91_03310.
dUMP => Deoxyuridine. dUMP + H2O <=> Deoxyuridine + Orthophosphate (R02102, EC 3.1.3.5). Catalysed by 2',3'-cyclic-nucleotide 2'-phosphodiesterase / 3'-nucleotidase / 5'-nucleotidase: C1I91_20410.
Deoxyuridine => dUMP. ATP + Deoxyuridine <=> ADP + dUMP (R02099, EC 2.7.1.21). Catalysed by thymidine kinase: C1I91_07070.
Deoxyuridine <=> Uracil. Deoxyuridine + Orthophosphate <=> Uracil + 2-Deoxy-D-ribose 1-phosphate (R02484, EC 2.4.2.2, 2.4.2.3). Catalysed by pyrimidine-nucleoside phosphorylase: deoA; uridine phosphorylase: C1I91_11375.
dTMP => Thymidine. dTMP + H2O <=> Thymidine + Orthophosphate (R01569, EC 3.1.3.5). Catalysed by 2',3'-cyclic-nucleotide 2'-phosphodiesterase / 3'-nucleotidase / 5'-nucleotidase: C1I91_20410.
Thymidine => dTMP. ATP + Thymidine <=> ADP + dTMP (R01567, EC 2.7.1.21). Catalysed by thymidine kinase: C1I91_07070.
Thymidine <=> Thymine + 2-Deoxy-D-ribose 1-phosphate. Thymidine + Orthophosphate <=> Thymine + 2-Deoxy-D-ribose 1-phosphate (R01570, EC 2.4.2.2). Catalysed by pyrimidine-nucleoside phosphorylase: deoA.
dTTP => dTMP. dTTP + H2O <=> dTMP + Diphosphate (R11323, EC 3.6.1.-). Catalysed by nucleoside triphosphate pyrophosphatase: C1I91_07540.
UTP => UMP. UTP + H2O <=> UMP + Diphosphate (R00662, EC 3.6.1.-). Catalysed by nucleoside triphosphate pyrophosphatase: C1I91_07540.
UTP => dUTP. UTP + Formate <=> dUTP + CO2 + H2O (R11635, EC 1.1.98.6). Catalysed by ribonucleoside-triphosphate reductase (formate): nrdD (C1I91_02895).
CTP => CMP. CTP + H2O <=> CMP + Diphosphate (R00515, EC 3.6.1.-). Catalysed by nucleoside triphosphate pyrophosphatase: C1I91_07540.
Cytosine <=> Cytidine. Cytidine + Orthophosphate <=> Cytosine + alpha-D-Ribose 1-phosphate (R02296, EC 2.4.2.2). Catalysed by pyrimidine-nucleoside phosphorylase: deoA.
Cytidine => CMP. ATP + Cytidine <=> ADP + CMP (R00513, EC 2.7.1.48). Catalysed by uridine kinase: C1I91_20105, C1I91_25015.
CMP => Cytidine. CMP + H2O <=> Cytidine + Orthophosphate (R00511, EC 3.1.3.5). Catalysed by 2',3'-cyclic-nucleotide 2'-phosphodiesterase / 3'-nucleotidase / 5'-nucleotidase: C1I91_20410.
Cytidine => CMP. UTP + Cytidine <=> UDP + CMP (R00516). Catalysed by uridine kinase: C1I91_20105, C1I91_25015.
CMP <=> CDP. ATP + CMP <=> ADP + CDP (R00512, EC 2.7.4.25). Catalysed by CMP/dCMP kinase: C1I91_13680.
dCMP => dUMP. dCMP + H2O <=> dUMP + Ammonia (R01663, EC 3.5.4.12). Catalysed by dCMP deaminase: C1I91_07110, C1I91_23695.
dCMP => Deoxycytidine. dCMP + H2O <=> Deoxycytidine + Orthophosphate (R01664, EC 3.1.3.5). Catalysed by 2',3'-cyclic-nucleotide 2'-phosphodiesterase / 3'-nucleotidase / 5'-nucleotidase: C1I91_20410.
dCMP <=> dCDP. ATP + dCMP <=> ADP + dCDP (R01665, EC 2.7.4.25). Catalysed by CMP/dCMP kinase: C1I91_13680.
2'-Deoxy-5-hydroxymethylcytidine-5'-diphosphate => 2'-Deoxy-5-hydroxymethylcytidine-5'-triphosphate. 2'-Deoxy-5-hydroxymethylcytidine-5'-diphosphate + ATP <=> 2'-Deoxy-5-hydroxymethylcytidine-5'-triphosphate + ADP (R00139, EC 2.7.4.6). Catalysed by nucleoside-diphosphate kinase: C1I91_09575.
Deoxycytidine => Deoxyuridine. Deoxycytidine + H2O <=> Deoxyuridine + Ammonia (R02485, EC 3.5.4.5). Catalysed by cytidine deaminase: C1I91_08780, C1I91_15975.
Cytidine => CMP. GTP + Cytidine <=> GDP + CMP (R00517, EC 2.7.1.48). Catalysed by uridine kinase: C1I91_20105, C1I91_25015.
Cytidine => CMP. dATP + Cytidine <=> dADP + CMP (R01548). Catalysed by uridine kinase: C1I91_20105, C1I91_25015.
Cytidine => Uridine. Cytidine + H2O <=> Uridine + Ammonia (R01878, EC 3.5.4.5). Catalysed by cytidine deaminase: C1I91_08780, C1I91_15975.
Cytidine => CMP. dGTP + Cytidine <=> dGDP + CMP (R02091). Catalysed by uridine kinase: C1I91_20105, C1I91_25015.
Cytidine => CMP. dCTP + Cytidine <=> dCDP + CMP (R02371). Catalysed by uridine kinase: C1I91_20105, C1I91_25015.
Cytidine => CMP. dUTP + Cytidine <=> dUDP + CMP (R02372). Catalysed by uridine kinase: C1I91_20105, C1I91_25015.
CTP => dCTP. CTP + Formate <=> dCTP + CO2 + H2O (R11636, EC 1.1.98.6). Catalysed by ribonucleoside-triphosphate reductase (formate): nrdD.
Pseudouridine => Pseudouridine 5'-phosphate. ATP + Pseudouridine <=> ADP + Pseudouridine 5'-phosphate (R03315, EC 2.7.1.83). Catalysed by pseudouridine kinase: C1I91_02370.
2',3'-Cyclic UMP => 3'-UMP. 2',3'-Cyclic UMP + H2O <=> 3'-UMP (R03538, EC 3.1.4.16). Catalysed by 2',3'-cyclic-nucleotide 2'-phosphodiesterase / 3'-nucleotidase / 5'-nucleotidase: C1I91_20410.
3'-UMP => Uridine. 3'-UMP + H2O <=> Uridine + Orthophosphate (R01877, EC 3.1.3.6). Catalysed by 2',3'-cyclic-nucleotide 2'-phosphodiesterase / 3'-nucleotidase / 5'-nucleotidase: C1I91_20410.
2',3'-Cyclic CMP => 3'-CMP. 2',3'-Cyclic CMP + H2O <=> 3'-CMP (R03929, EC 3.1.4.16). Catalysed by 2',3'-cyclic-nucleotide 2'-phosphodiesterase / 3'-nucleotidase / 5'-nucleotidase: C1I91_20410.
3'-CMP => Cytidine. 3'-CMP + H2O <=> Cytidine + Orthophosphate (R02370, EC 3.1.3.6). Catalysed by 2',3'-cyclic-nucleotide 2'-phosphodiesterase / 3'-nucleotidase / 5'-nucleotidase: C1I91_20410.

Modules complete in this genome
De novo pyrimidine biosynthesis, glutamine (+ PRPP) => UMP (M00051)
Pyrimidine ribonucleotide biosynthesis, UMP => UDP/UTP,CDP/CTP (M00052)
Deoxyribonucleotide biosynthesis, ADP/GDP/CDP/UDP => dATP/dGTP/dCTP/dUTP (M00053)
Pyrimidine deoxyribonucleotide biosynthesis, UDP => dTTP (M00938)
